# External stimuli response > pathogen > pattern-triggered immunity (PTI) network > bacterial elicitor response > FLS2-BAK1 flagellin receptor complex > co-receptor kinase component (BAK1)

Organism: Dioscorea dumetorum
Source: MapMan bin assignment (PLAZA 5.0)

Genes assigned to this bin (7):
DDU006G0010, DDU008G0002, DDU033G0026, DDU049G0125, DDU049G0238, DDU274G0274, DDU550G0592

Identifier: 26.9.1.1.1.2
Parent bin: External stimuli response > pathogen > pattern-triggered immunity (PTI) network > bacterial elicitor response > FLS2-BAK1 flagellin receptor complex
